Folate Metabolism in Bacillus tuaregi Marseille P2489
Subsystem of EMBL GEMs Bacillus tuaregi Marseille P2489, a genome-scale metabolic model of Bacillus tuaregi Marseille P2489. It holds 9 reactions and 9 genes.
The model file names no subsystems; reactions are grouped by the subsystem or pathway that their identifiers have in BiGG, VMH, KEGG or MetaCyc, so a group may be only a fragment of its pathway.

1. Dihydrofolate reductase
   7,8-Dihydrofolate + NADP+ <=> NADPH + Folate  (cytosol)
   Genes: WP_071394471.1

2. Glycolaldehyde dehydrogenase, EC 1.2.1.21
   Glycolaldehyde + H2O + NAD+ => Glycolate + 2 H+ + NADH  (cytosol)
   Genes: WP_071394723.1

3. 2-amino-4-hydroxy-6-hydroxymethyldihydropteridine diphosphokinase
   ATP + 2 Amino 4 hydroxy 6 hydroxymethyl 7 8 dihydropteridine => AMP + H+ + 2 Amino 4 hydroxy 6 hydroxymethyl 7 8 dihydropteridine diphosphate  (cytosol)
   Genes: WP_071393047.1

4. Dihydropteroate synthase, EC 2.5.1.15
   4-Aminobenzoate + 2 Amino 4 hydroxy 6 hydroxymethyl 7 8 dihydropteridine diphosphate => Dihydropteroate + Diphosphate  (cytosol)
   Genes: WP_071393049.1

5. Methylenetetrahydrofolate dehydrogenase (NADP), EC 1.5.1.5
   5,10-Methylenetetrahydrofolate + NADP+ <=> 5,10-Methenyltetrahydrofolate + NADPH  (cytosol)
   Genes: WP_071393738.1

6. Methenyltetrahydrofolate cyclohydrolase, EC 3.5.4.9
   H2O + 5,10-Methenyltetrahydrofolate <=> 10-Formyltetrahydrofolate + H+  (cytosol)
   Genes: WP_071393737.1 or WP_071393738.1 or WP_071396804.1

7. Formyltetrahydrofolate deformylase, EC 3.5.1.10
   10-Formyltetrahydrofolate + H2O => Formate + H+ + 5,6,7,8-Tetrahydrofolate  (cytosol)
   Genes: WP_071394033.1

8. Formate-tetrahydrofolate ligase, EC 6.3.4.3
   ATP + Formate + 5,6,7,8-Tetrahydrofolate => 10-Formyltetrahydrofolate + ADP + Phosphate  (cytosol)
   Genes: WP_071393737.1

9. 5 10 methylenetetrahydrofolatereductase  NADPH, EC 1.5.1.20
   2 H+ + 5,10-Methylenetetrahydrofolate + NADPH => 5-Methyltetrahydrofolate + NADP+  (cytosol)
   Genes: WP_071395214.1